L-threonine degradation via propanoate pathway in Copranaerobaculum intestinale

Class: Amino-acid degradation. Proteins placed by automatic annotation (unreviewed entries).

Sub-pathway: propanoate from L-threonine
Step 1 of 4: threonine ammonia-lyase (EC 4.3.1.19). Genes: GSF08_04330 (A0A6N8U5J7)
  L-threonine = 2-oxobutanoate + NH4(+) [RHEA:22108]
